Organism: Arcicella rosea. Proteins placed by automatic annotation (unreviewed entries).

Other members. Genes: efp (HNP25_000270, A0A841EQC4)

Pathway: polypeptide chain elongation (protein biosynthesis) in Arcicella rosea.
